EMBL GEMs Marinococcus halotolerans DSM 16375: Transport, Outer Membrane Porin
Organism: Marinococcus halotolerans DSM 16375
64 reactions and 2 genes.
The model file names no subsystems; reactions are grouped by the subsystem or pathway that their identifiers have in BiGG, VMH, KEGG or MetaCyc, so a group may be only a fragment of its pathway.

1. 3 hydroxyphenylacetic acid transport via diffusion extracellular to periplasm (3hoxpactex)
   3 Hydroxyphenylacetic acid [extracellular space] <=> 3 Hydroxyphenylacetic acid [periplasm]
   Genes: WP_022792562.1

2. 5-Dehydro-D-gluconate transport via diffusion (extracellular to periplasm) (5DGLCNtex)
   5-Dehydro-D-gluconate [extracellular space] <=> 5-Dehydro-D-gluconate [periplasm]

3. Acetate transport via diffusion (extracellular to periplasm) (ACtex)
   Acetate [extracellular space] <=> Acetate [periplasm]
   Genes: WP_022794275.1

4. L-asparagine transport via diffusion (extracellular to periplasm) (ASNtex)
   L-Asparagine [extracellular space] <=> L-Asparagine [periplasm]

5. Butyrate transport via diffusion (extracellular to periplasm) (BUTtex)
   Butyrate (n-C4:0) [extracellular space] <=> Butyrate (n-C4:0) [periplasm]
   Genes: WP_022794275.1

6. Calcium (Ca+2) transport via diffusion (extracellular to periplasm) (CA2tex), EC 3.6.3.8
   Calcium [extracellular space] <=> Calcium [periplasm]
   Genes: WP_022794275.1

7. Cadmium (Cd+2) transport via diffusion (extracellular to periplasm) (CD2tex)
   Cadmium [extracellular space] <=> Cadmium [periplasm]
   Genes: WP_022794275.1

8. Cellobiose transport transport via diffusion extracellular to periplasm (CLBtex)
   Cellobiose [extracellular space] <=> Cellobiose [periplasm]
   Genes: WP_022792562.1

9. Cellobiose transport via permease (CLBtpp)
   Cellobiose [periplasm] => Cellobiose [cytosol]

10. Chloride (Cl-1) transport via diffusion (extracellular to periplasm) (CLtex)
   Chloride [extracellular space] <=> Chloride [periplasm]
   Genes: WP_022794275.1

11. CO2 transport via diffusion (extracellular to periplasm) (CO2tex)
   CO2 [extracellular space] <=> CO2 [periplasm]
   Genes: WP_022794275.1

12. Cobalt (Co+2) transport via diffusion (extracellular to periplasm) (COBALT2tex)
   Co2+ [extracellular space] <=> Co2+ [periplasm]
   Genes: WP_022794275.1

13. L-carnitine transport via diffusion (extracellular to periplasm) (CRNtex)
   L-Carnitine [extracellular space] <=> L-Carnitine [periplasm]

14. Copper (Cu+2) transport via diffusion (extracellular to periplasm) (CU2tex)
   Cu2+ [extracellular space] <=> Cu2+ [periplasm]
   Genes: WP_022794275.1

15. Copper (Cu+1) transport via diffusion (extracellular to periplasm) (CUtex)
   Cu+ [extracellular space] <=> Cu+ [periplasm]
   Genes: WP_022794275.1

16. L-cysteine transport via diffusion (extracellular to periplasm) (CYStex)
   L-Cysteine [extracellular space] <=> L-Cysteine [periplasm]

17. D-arabinose transport via diffusion (extracellular to periplasm) (DARBtex)
   D Arabinose [extracellular space] <=> D Arabinose [periplasm]
   Genes: WP_022792562.1

18. 2-dehydro-3-deoxy-D-gluconate transport via diffusion (extracellular to periplasm) (DDGLCNtex)
   2-Dehydro-3-deoxy-D-gluconate [extracellular space] <=> 2-Dehydro-3-deoxy-D-gluconate [periplasm]

19. Ethanol transport via diffusion (extracellular to periplasm) (ETOHtex)
   Ethanol [extracellular space] <=> Ethanol [periplasm]
   Genes: WP_022794275.1

20. Iron (II) transport via diffusion (extracellular to periplasm) (FE2tex)
   Fe2+ [extracellular space] <=> Fe2+ [periplasm]
   Genes: WP_022794275.1

21. Iron (III) transport via diffusion (extracellular to periplasm) (FE3tex)
   Fe3+ [extracellular space] <=> Fe3+ [periplasm]
   Genes: WP_022794275.1

22. Formate transport via diffusion (extracellular to periplasm) (FORtex)
   Formate [extracellular space] <=> Formate [periplasm]
   Genes: WP_022794275.1

23. D-fructose transport via diffusion (extracellular to periplasm) (FRUtex)
   D-Fructose [extracellular space] <=> D-Fructose [periplasm]

24. D-fructuronate transport via diffusion (extracellular) (FRUURtex)
   D-Fructuronate [extracellular space] <=> D-Fructuronate [periplasm]

25. L-galactonate transport via diffusion (extracellular to periplasm) (GALCTNLtex)
   L-Galactonate [extracellular space] <=> L-Galactonate [periplasm]

26. D-galacturonate transport via diffusion (extracellular to periplasm) (GALURtex)
   D-Galacturonate [extracellular space] <=> D-Galacturonate [periplasm]
   Genes: WP_022794275.1

27. Glucose transport via diffusion (extracellular to periplasm) (GLCtex)
   D-Glucose [extracellular space] <=> D-Glucose [periplasm]

28. D-glucuronat transport via diffusion (extracellular to periplasm) (GLCURtex)
   D-Glucuronate [extracellular space] <=> D-Glucuronate [periplasm]
   Genes: WP_022794275.1

29. Glycolate transport via diffusion (extracellular to periplasm) (GLYCLTtex)
   Glycolate [extracellular space] <=> Glycolate [periplasm]

30. Glycerol transport via diffusion (extracellular to periplasm) (GLYCtex)
   Glycerol [extracellular space] <=> Glycerol [periplasm]
   Genes: WP_022794275.1

31. H2O transport via diffusion (extracellular to periplasm) (H2Otex)
   H2O [extracellular space] <=> H2O [periplasm]
   Genes: WP_022794275.1 (can also be spontaneous)

32. H2s transport via diffusion (extracellular to periplasm) (H2Stex)
   Hydrogen sulfide [extracellular space] <=> Hydrogen sulfide [periplasm]

33. Hydrogen transport via diffusion (extracellular to periplasm) (H2tex)
   H2 [extracellular space] <=> H2 [periplasm]
   Genes: WP_022794275.1

34. 3-(3-hydroxyphenyl)propionate transport via diffusion (extracellular to periplasm) (HPPPNtex)
   3-(3-hydroxy-phenyl)propionate [extracellular space] <=> 3-(3-hydroxy-phenyl)propionate [periplasm]

35. Proton transport via diffusion (extracellular to periplasm) (Htex)
   H+ [extracellular space] <=> H+ [periplasm]
   Genes: WP_022794275.1

36. Hypoxanthine transport via diffusion (extracellular to periplasm) (HYXNtex)
   Hypoxanthine [extracellular space] <=> Hypoxanthine [periplasm]
   Genes: WP_022794275.1

37. L-isoleucine transport via diffusion (extracellular to periplasm) (ILEtex)
   L-Isoleucine [extracellular space] <=> L-Isoleucine [periplasm]
   Genes: WP_022794275.1

38. Inositol transport via diffusion (extracellular to periplasm) (INSTtex)
   Myo-Inositol [extracellular space] <=> Myo-Inositol [periplasm]

39. Potassium transport via diffusion (extracellular to periplasm) (Ktex)
   Potassium [extracellular space] <=> Potassium [periplasm]
   Genes: WP_022794275.1

40. L-leucine transport via diffusion (extracellular to periplasm) (LEUtex)
   L-Leucine [extracellular space] <=> L-Leucine [periplasm]
   Genes: WP_022794275.1

41. Melibiose transport via diffusion (extracellular to periplasm) (MELIBtex)
   Melibiose [extracellular space] <=> Melibiose [periplasm]

42. Methanol transport via diffusion (extracellular to periplasm) (MEOHtex)
   Methanol [extracellular space] <=> Methanol [periplasm]
   Genes: WP_022794275.1

43. Magnesium (Mg+2) transport via diffusion (extracellular to periplasm) (MG2tex)
   Magnesium [extracellular space] <=> Magnesium [periplasm]
   Genes: WP_022794275.1

44. Manganese (Mn+2) transport via diffusion (extracellular to periplasm) (MNtex)
   Mn2+ [extracellular space] <=> Mn2+ [periplasm]
   Genes: WP_022794275.1

45. Molybdate transport via diffusion (extracellular to periplasm) (MOBDtex)
   Molybdate [extracellular space] <=> Molybdate [periplasm]
   Genes: WP_022794275.1

46. Sodium transport via diffusion (extracellular to periplasm) (NAtex)
   Sodium [extracellular space] <=> Sodium [periplasm]
   Genes: WP_022794275.1

47. Ammonia transport via diffusion (extracellular to periplasm) (NH4tex)
   Ammonium [extracellular space] <=> Ammonium [periplasm]
   Genes: WP_022794275.1 (can also be spontaneous)

48. Nickel transport via diffusion (extracellular to periplasm) (NI2tex)
   Nickel [extracellular space] <=> Nickel [periplasm]
   Genes: WP_022794275.1

49. Nitrite transport via diffusion (extracellular to periplasm) (NO2tex)
   Nitrite [extracellular space] <=> Nitrite [periplasm]
   Genes: WP_022794275.1

50. Nitrate transport via diffusion (extracellular to periplasm) (NO3tex)
   Nitrate [extracellular space] <=> Nitrate [periplasm]
   Genes: WP_022794275.1

51. Phosphate transport via diffusion (extracellular to periplasm) (PItex)
   Phosphate [extracellular space] <=> Phosphate [periplasm]
   Genes: WP_022794275.1

52. Pantothenate transport via diffusion (extracellular to periplasm) (PNTOtex)
   (R)-Pantothenate [extracellular space] <=> (R)-Pantothenate [periplasm]

53. Propionate transport via diffusion (PPAtex)
   Propionate (n-C3:0) [extracellular space] <=> Propionate (n-C3:0) [periplasm]
   Genes: WP_022794275.1

54. Pyruvate transport via diffusion (extracellular to periplasm) (PYRtex)
   Pyruvate [extracellular space] <=> Pyruvate [periplasm]
   Genes: WP_022794275.1

55. Raffinose transport transport via diffusion extracellular to periplasm (RAFFtex)
   Raffinose [extracellular space] <=> Raffinose [periplasm]
   Genes: WP_022792562.1

56. Salicin transport transport via diffusion extracellular to periplasm (SALCNtex)
   Salicin [extracellular space] <=> Salicin [periplasm]
   Genes: WP_022792562.1

57. Sulfite transport via diffusion (extracellular to periplasm) (SO3tex)
   Sulfite [extracellular space] <=> Sulfite [periplasm]
   Genes: WP_022794275.1

58. Sulfate transport via diffusion (extracellular to periplasm) (SO4tex)
   Sulfate [extracellular space] <=> Sulfate [periplasm]
   Genes: WP_022794275.1

59. Taurine transport via diffusion (extracellular to periplasm) (TAURtex)
   Taurine [extracellular space] <=> Taurine [periplasm]
   Genes: WP_022794275.1

60. Thiosulfate transport via diffusion (extracellular to periplasm) (TSULtex)
   Thiosulfate [extracellular space] <=> Thiosulfate [periplasm]
   Genes: WP_022794275.1

61. L-tyrosine transport via diffusion (extracellular to periplasm) (TYRtex)
   L-Tyrosine [extracellular space] <=> L-Tyrosine [periplasm]

62. L-valine transport via diffusion (extracellular to periplasm) (VALtex)
   L-Valine [extracellular space] <=> L-Valine [periplasm]
   Genes: WP_022794275.1

63. D-xylose transport via diffusion (extracellular to periplasm) (XYLtex)
   D-Xylose [extracellular space] <=> D-Xylose [periplasm]

64. Zinc (Zn+2) transport via diffusion (extracellular to periplasm) (Zn2tex)
   Zinc [extracellular space] <=> Zinc [periplasm]
   Genes: WP_022794275.1

Genes: WP_022792562.1, WP_022794275.1